Organism: Mus musculus (translated from human by orthology)
Modification: phosphorylation
Evidence: text mining, prediction, high-throughput screens or automatic expansion of pathway diagrams; not curated as such by hand; the effect may be indirect

Proteins and sites reported downstream:
Cdkn1b: Ser10 [Sparser; PMID 19525370]

Upstream protein: Smad3
Protein name: SMAD family member 3